Organism: Candidatus Fervidibacter sacchari PD1, genome GCF_030520105.1 (Other_Bacteria); 4 of 9 orthologous groups of one pathway present.

- UbiA, 4-hydroxybenzoate polyprenyltransferase (COG0382; EC 2.5.1.39): Q2T83_RS04390 (WP_020250227.1, 305 aa), Q2T83_RS13730 (WP_259096341.1, 283 aa)
- UbiD, 3-polyprenyl-4-hydroxybenzoate decarboxylase catalytic subunit (COG0043; EC 4.1.1.98): Q2T83_RS04350 (WP_259095423.1, 481 aa)
- UbiX, 3-polyprenyl-4-hydroxybenzoate decarboxylase partner subunit (COG0163; EC 2.5.1.129): Q2T83_RS00755 (WP_259100532.1, 204 aa)
- UbiG, 2-polyprenyl-6-hydroxyphenol methylase (COG2227; EC 2.1.1.222): Q2T83_RS05860 (WP_259094980.1, 210 aa), Q2T83_RS10835 (WP_259098440.1, 1218 aa)
Not found in this genome: UbiC (COG3161), UbiH (COG0654), AarF (COG0661), COQ7 (COG2941), COQ4 (COG5031)

Pathway or system: Ubiquinone biosynthesis.
